A KEGG organism pathway
Organism: Streptococcus agalactiae NEM316 (serotype III) (Prokaryotes > Bacteria > Bacilli > Streptococcus)
Projected from a reference pathway through KEGG orthologs, so not all of it need apply to this organism.

Reactions:
D-Glucose 1-phosphate => dTDP-glucose. dTTP + D-Glucose 1-phosphate <=> Diphosphate + dTDP-glucose (R02328, EC 2.7.7.24). Catalysed by glucose-1-phosphate thymidylyltransferase: rmlA.
dTDP-glucose => dTDP-4-oxo-6-deoxy-D-glucose. dTDP-glucose <=> dTDP-4-oxo-6-deoxy-D-glucose + H2O (R06513, EC 4.2.1.46). Catalysed by dTDP-glucose 4,6-dehydratase: gbs1271.

Compounds on the reference map, across all species:
D-Glucose 1-phosphate; dTDP-glucose; dTDP-4-amino-4,6-dideoxy-D-glucose; Acarbose; dTDP-4-oxo-6-deoxy-D-glucose; Validamycin A; 2-epi-5-epi-Valiolone; 2-epi-5-epi-Valiolone 7-phosphate; 5-epi-Valiolone 7-phosphate; 5-epi-Valiolone; 2-Keto-5-epi-valiolone; Valienone; Valienone 7-phosphate; Salbostatin; Cetoniacytone A; Validoxylamine A; alpha-D-Sedoheptulopyranose 7-phosphate; Acarbose 7IV-phosphate; 5-epi-Valiolol 7-phosphate; 1-epi-Valienol 7-phosphate; 1,7-Diphospho-1-epi-valienol; NDP-1-epi-valienol 7-phosphate; dTDP-acarviose-7-phosphate; 1-epi-Valienol 1-phosphate; NDP-1-epi-valienol; Salbostatin 6'-phosphate; Validamine 7-phosphate; Validone 7-phosphate; Validoxylamine A 7'-phosphate; 2-Amino-5-epi-valiolone; 2-Aminovalienone; Cetoniacytone B; Validamycin B; Valienol 1-phosphate; GDP-valienol; Valienol 7-phosphate

The pathway described above: Acarbose and validamycin biosynthesis - Streptococcus agalactiae NEM316 (serotype III)
KEGG pathway san00525
Class: Metabolism > Biosynthesis of other secondary metabolites

Related pathways:
Pentose phosphate pathway; Amino sugar and nucleotide sugar metabolism
